EMBL GEMs Micrococcus lylae NBRC 15355: Threonine and Lysine Metabolism
Organism: Micrococcus lylae NBRC 15355
13 reactions and 16 genes.
The model file names no subsystems; reactions are grouped by the subsystem or pathway that their identifiers have in BiGG, VMH, KEGG or MetaCyc, so a group may be only a fragment of its pathway.

reaction | equation | compartment | EC | gene rule | PMID
Aspartate kinase | L-Aspartate + ATP ⇌ 4-Phospho-L-aspartate + ADP | cytosol | 2.7.2.4 | WP_067189282.1 | -
Aspartate-semialdehyde dehydrogenase | L-Aspartate 4-semialdehyde + Nicotinamide adenine dinucleotide phosphate + Phosphate ⇌ 4-Phospho-L-aspartate + H+ + Nicotinamide adenine dinucleotide phosphate - reduced | cytosol | 1.2.1.11 | WP_067188508.1 | -
L-allo-threonine dehydrogenase | L-Allo-threonine + Nicotinamide adenine dinucleotide phosphate ⇌ L-2-Amino-3-oxobutanoate + H+ + Nicotinamide adenine dinucleotide phosphate - reduced | cytosol | 1.1.1.381 | WP_067189717.1 or WP_082739770.1 | -
Homoserine dehydrogenase (NADPH) | L-Homoserine + Nicotinamide adenine dinucleotide phosphate ⇌ L-Aspartate 4-semialdehyde + H+ + Nicotinamide adenine dinucleotide phosphate - reduced | cytosol | 1.1.1.3 | WP_067189172.1 | -
Dihydrodipicolinate synthase | L-Aspartate 4-semialdehyde + Pyruvate → 2,3-Dihydrodipicolinate + H+ + 2 H2O | cytosol | - | WP_067189862.1 | -
Dihydrodipicolinate reductase (NADPH) | 2,3-Dihydrodipicolinate + H+ + Nicotinamide adenine dinucleotide phosphate - reduced → Nicotinamide adenine dinucleotide phosphate + 2,3,4,5-Tetrahydrodipicolinate | cytosol | 1.3.1.26 | WP_067189858.1 | -
Tetrahydrodipicolinate succinylase | H2O + Succinyl-CoA + 2,3,4,5-Tetrahydrodipicolinate → Coenzyme A + N-Succinyl-2-L-amino-6-oxoheptanedioate | cytosol | 2.3.1.117 | WP_067189010.1 | -
Succinyldiaminopimelate transaminase | 2-Oxoglutarate + N-Succinyl-LL-2,6-diaminoheptanedioate ⇌ L-Glutamate + N-Succinyl-2-L-amino-6-oxoheptanedioate | cytosol | 2.6.1.17 | WP_067188750.1 or WP_067189006.1 | -
Homoserine kinase | ATP + L-Homoserine → ADP + H+ + O-Phospho-L-homoserine | cytosol | 2.7.1.39 | WP_067189176.1 | -
Threonine synthase | H2O + O-Phospho-L-homoserine → Phosphate + L-Threonine | cytosol | 4.2.3.1 | WP_067189174.1 | -
Succinyl-diaminopimelate desuccinylase | H2O + N-Succinyl-LL-2,6-diaminoheptanedioate → LL-2,6-Diaminoheptanedioate + Succinate | cytosol | 3.5.1.18 | WP_067189012.1 or WP_082739825.1 | -
Diaminopimelate epimerase | LL-2,6-Diaminoheptanedioate ⇌ Meso-2,6-Diaminoheptanedioate | cytosol | 5.1.1.7 | WP_067189888.1 | -
Diaminopimelate decarboxylase | Meso-2,6-Diaminoheptanedioate + H+ → CO2 + L-Lysine | cytosol | 4.1.1.20 | WP_082739578.1 | -

Genes: WP_067188508.1, WP_067189282.1, WP_067189717.1, WP_082739770.1, WP_082739578.1, WP_067189888.1, WP_067189858.1, WP_067189862.1, WP_067189172.1, WP_067189176.1, WP_067189012.1, WP_082739825.1, WP_067188750.1, WP_067189006.1, WP_067189010.1, WP_067189174.1